Pathway: Arachidonic acid metabolism - Vitis riparia (riverbank grape)
KEGG pathway vri00590
Organism: Vitis riparia (riverbank grape) (Eukaryotes > Plants > Eudicots > Grape family)
The steps and any description are KEGG's general ones. This genome's genes are matched to them by orthology.
Class: Metabolism > Lipid metabolism

## Reactions
  Phosphatidylcholine <=> Arachidonate. Phosphatidylcholine + H2O <=> 1-Acyl-sn-glycero-3-phosphocholine + Arachidonate (R01317, EC 3.1.1.4). Catalysed by secretory phospholipase A2: 117909839, 117925386; TAG lipase / steryl ester hydrolase / phospholipase A2 / LPA acyltransferase: 117920342.
  Prostaglandin H2 <=> Prostaglandin E2 (R02265, EC 5.3.99.3). Catalysed by microsomal prostaglandin-E synthase 2: 117904758, 117905150, 117907922.
  Prostaglandin E2 => Prostaglandin F2alpha. Prostaglandin F2alpha + NADP+ <=> Prostaglandin E2 + NADPH + H+ (R02581, EC 1.1.1.184, 1.1.1.189). Catalysed by carbonyl reductase 1: 117914178, 117934405.
  Leukotriene A4 => Leukotriene B4. Leukotriene A4 + H2O <=> Leukotriene B4 (R03057, EC 3.3.2.6). Catalysed by leukotriene-A4 hydrolase: 117928111.
  Leukotriene C4 => Leukotriene D4. Leukotriene C4 + H2O <=> Leukotriene D4 + L-Glutamate (R09875, EC 3.4.19.14). Catalysed by gamma-glutamyltranspeptidase / glutathione hydrolase / leukotriene-C4 hydrolase: 117925599.
